Organism: Longicatena caecimuris. Proteins placed by automatic annotation (unreviewed entries).

Sub-pathway: GMP from XMP (L-Gln route)
Step 1 of 1: GMP synthase (glutamine-hydrolyzing) (EC 6.3.5.2). Genes: guaA (EDD61_10614, A0A4R3TGL6)
  XMP + L-glutamine + ATP + H2O = GMP + L-glutamate + AMP + diphosphate + 2 H(+) [RHEA:11680]

Not placed at a step:
Other members. Genes: EDD61_10289 (A0A4R3TN89)

Pathway: GMP biosynthesis (purine metabolism) in Longicatena caecimuris.
